One subsystem of EMBL GEMs Truepera radiovictrix DSM 17093, a genome-scale metabolic model of Truepera radiovictrix DSM 17093: 3 reactions and 3 genes.
The model file names no subsystems; reactions are grouped by the subsystem or pathway that their identifiers have in BiGG, VMH, KEGG or MetaCyc, so a group may be only a fragment of its pathway.

1. Fatty acid  CoA ligase  hexadecanoate, EC 6.2.1.3
   ATP + CoA + Hexadecanoate (n-C16:0) => AMP + Palmitoyl-CoA (n-C16:0CoA) + Diphosphate  (cytosol)
   Genes: WP_013177177.1 or WP_083770721.1 or WP_083770885.1

2. Fatty acid  CoA ligase  hexadecenoate
   ATP + CoA + Hexadecenoate (n-C16:1) => AMP + Hexadecenoyl-CoA (n-C16:1CoA) + Diphosphate  (cytosol)
   Genes: WP_013177177.1

3. Fatty acid  CoA ligase  octadecenoate
   ATP + CoA + Octadecenoate (n-C18:1) => AMP + Octadecenoyl-CoA (n-C18:1CoA) + Diphosphate  (cytosol)
   Genes: WP_013177177.1

Genes: WP_013177177.1, WP_083770721.1, WP_083770885.1

Subsystem: Fatty acid activation